Organism: Jeotgalibacillus alimentarius. Proteins placed by automatic annotation (unreviewed entries).

Sub-pathway: 7,8-dihydroneopterin triphosphate from GTP
Step 1 of 1: GTP cyclohydrolase I (EC 3.5.4.16). Genes: folE (KP77_21490, A0A0C2VYA3)
  GTP + H2O = 7,8-dihydroneopterin 3'-triphosphate + formate + H(+) [RHEA:17473]

Pathway: 7,8-dihydroneopterin triphosphate biosynthesis (cofactor biosynthesis) in Jeotgalibacillus alimentarius.
